L-tryptophan biosynthesis in Sphingomonas melonis TY

Class: Amino-acid biosynthesis. Proteins placed by automatic annotation (unreviewed entries).

Sub-pathway: L-tryptophan from chorismate
Step 1 of 5: anthranilate synthase (EC 4.1.3.27). Genes: trpE (AVM11_00860, A0A154NAW5)
  chorismate + L-glutamine = anthranilate + pyruvate + L-glutamate + H(+) [RHEA:21732]
Step 2 of 5: anthranilate phosphoribosyltransferase (EC 2.4.2.18). Genes: trpD (AVM11_00845, A0A154NAH0)
  N-(5-phospho-beta-D-ribosyl)anthranilate + diphosphate = 5-phospho-alpha-D-ribose 1-diphosphate + anthranilate [RHEA:11768]
Step 3 of 5: phosphoribosylanthranilate isomerase (EC 5.3.1.24). Genes: trpF (AVM11_10195, A0A175Y0A8), trpF (AVM11_15435, A0A175Y5Q1)
  N-(5-phospho-beta-D-ribosyl)anthranilate = 1-(2-carboxyphenylamino)-1-deoxy-D-ribulose 5-phosphate [RHEA:21540]
Step 4 of 5: indole-3-glycerol-phosphate synthase (EC 4.1.1.48). Genes: trpC (AVM11_00840, A0A154NCH3)
  1-(2-carboxyphenylamino)-1-deoxy-D-ribulose 5-phosphate + H(+) = (1S,2R)-1-C-(indol-3-yl)glycerol 3-phosphate + CO2 + H2O [RHEA:23476]
Step 5 of 5: tryptophan synthase (EC 4.2.1.20). Genes: trpB (AVM11_10190, A0A175XZX4), trpA (AVM11_10185, A0A175Y0U1)
  (1S,2R)-1-C-(indol-3-yl)glycerol 3-phosphate + L-serine = D-glyceraldehyde 3-phosphate + L-tryptophan + H2O [RHEA:10532]
